Vesicle trafficking > Golgi-ER retrograde trafficking > vesicle tethering > COG tethering complex > component COG6
Schrenkiella parvula, MapMan bin assignment (PLAZA 5.0)

Identifier: 22.2.3.1.6
Parent bin: Vesicle trafficking > Golgi-ER retrograde trafficking > vesicle tethering > COG tethering complex

Genes assigned to this bin (1):
- Sp1g27470
